Lysine degradation - Vibrio aestuarianus 08_114_4T3
KEGG pathway vaes00310
Organism: Vibrio aestuarianus 08_114_4T3 (Prokaryotes > Bacteria > other Gammaproteobacteria > Vibrionales)
Genes are placed on KEGG's reference pathway by orthology. The organism may not use every step.
Only part of this genome's gene assignments is listed here.
Class: Metabolism > Amino acid metabolism

Reactions:
Crotonoyl-CoA => (S)-3-Hydroxybutanoyl-CoA. (S)-3-Hydroxybutanoyl-CoA <=> Crotonoyl-CoA + H2O (R03026, EC 4.2.1.17). Catalysed by 3-hydroxyacyl-CoA dehydrogenase / enoyl-CoA hydratase / 3-hydroxybutyryl-CoA epimerase: fadJ (MCL31_02080).
(S)-3-Hydroxybutanoyl-CoA <=> Acetoacetyl-CoA. (S)-3-Hydroxybutanoyl-CoA + NAD+ <=> Acetoacetyl-CoA + NADH + H+ (R01975, EC 1.1.1.35). Catalysed by 3-hydroxyacyl-CoA dehydrogenase / enoyl-CoA hydratase / 3-hydroxybutyryl-CoA epimerase: fadJ.
[Dihydrolipoyllysine-residue succinyltransferase] S-glutaryldihydrolipoyllysine => Glutaryl-CoA. Glutaryl-CoA + Enzyme N6-(dihydrolipoyl)lysine <=> CoA + [Dihydrolipoyllysine-residue succinyltransferase] S-glutaryldihydrolipoyllysine (R02571, EC 2.3.1.61). Catalysed by 2-oxoglutarate dehydrogenase E2 component (dihydrolipoamide succinyltransferase): odhB (MCL31_11545).
